Organism: Acer truncatum
Source: MapMan bin assignment (PLAZA 5.0)

Genes assigned to this bin (1):
- Atru.chr9.216

MapMan bin: Photosynthesis > photophosphorylation > photosystem I > LHC-I complex > component LHCa4
Identifier: 1.1.4.1.4
Parent bin: Photosynthesis > photophosphorylation > photosystem I > LHC-I complex
